UDP-N-acetyl-alpha-D-glucosamine biosynthesis in Idiomarina tyrosinivorans

Class: Nucleotide-sugar biosynthesis. Proteins placed by automatic annotation (unreviewed entries).

Sub-pathway: UDP-N-acetyl-alpha-D-glucosamine from N-acetyl-alpha-D-glucosamine 1-phosphate
Step 1 of 1: UDP-N-acetylglucosamine diphosphorylase (EC 2.7.7.23); glucosamine-1-phosphate N-acetyltransferase (EC 2.3.1.157). Genes: glmU (CWI84_02305, A0A432ZST7)
  N-acetyl-alpha-D-glucosamine 1-phosphate + UTP + H(+) = UDP-N-acetyl-alpha-D-glucosamine + diphosphate [RHEA:13509]
  alpha-D-glucosamine 1-phosphate + acetyl-CoA = N-acetyl-alpha-D-glucosamine 1-phosphate + CoA + H(+) [RHEA:13725]
